# Canavan disease pathway

Organism: Rattus rattus
Source: Rat Genome Database Pathway Ontology annotations
Evidence codes: ISO sequence orthology

A rare autosomal recessive condition characterized by degeneration of the nervous system due to white matter vacuolization and demeylination. It results from defects in ASPA, aspartoacylase gene involved in several amino acid metabolic pathways.

Genes annotated directly: ISO from SMPDB (14):
- Abat (4-aminobutyrate aminotransferase)
- Adsl (adenylosuccinate lyase)
- Adss1 (adenylosuccinate synthase 1)
- Asl (argininosuccinate lyase)
- Asns (asparagine synthetase (glutamine-hydrolyzing))
- Aspa (aspartoacylase)
- Asrgl1 (asparaginase and isoaspartyl peptidase 1)
- Ass1 (argininosuccinate synthase 1)
- Cad (carbamoyl-phosphate synthetase 2, aspartate transcarbamylase, and dihydroorotase)
- Dars1 (aspartyl-tRNA synthetase 1)
- Ddo (D-aspartate oxidase)
- Gad1 (glutamate decarboxylase 1)
- Il4i1 (interleukin 4 induced 1)
- Nars1 (asparaginyl-tRNA synthetase 1)

Identifier: PW:0001417
Synonyms: Canavan-Van Bogaert-Bertrand disease pathway
Parent terms: is a neurodegenerative pathway; is a inborn error of brain metabolic pathway
